Organism: Medicago truncatula. Proteins placed by automatic annotation (unreviewed entries).

Sub-pathway: glutaryl-CoA from L-lysine
Step 6 of 6: dihydrolipoyllysine-residue succinyltransferase (EC 2.3.1.61). Genes: MTR_2g006820 (G7IPF6), MTR_5g093300 (G7K3L9)
  N(6)-[(R)-dihydrolipoyl]-L-lysyl-[protein] + succinyl-CoA = N(6)-[(R)-S(8)-succinyldihydrolipoyl]-L-lysyl-[protein] + CoA [RHEA:15213]

Not placed at a step:
Other members. Genes: MTR_4g124470 (G7JS28), I3S462

Pathway: L-lysine degradation via saccharopine pathway (amino-acid degradation) in Medicago truncatula.
